Lipopolysaccharide biosynthesis in Posidoniimonas corsicana

Class: Bacterial outer membrane biogenesis. Proteins placed by automatic annotation (unreviewed entries).

Member: 3-deoxy-8-phosphooctulonate synthase (EC 2.5.1.55). Genes: kdsA (KOR34_10190, A0A5C5VDX4)
  D-arabinose 5-phosphate + phosphoenolpyruvate + H2O = 3-deoxy-alpha-D-manno-2-octulosonate-8-phosphate + phosphate [RHEA:14053]
